Organism: Corynebacterium halotolerans YIM 70093 = DSM 44683. Proteins placed by automatic annotation (unreviewed entries).

Sub-pathway: spermidine from putrescine
Step 1 of 1: spermidine synthase (EC 2.5.1.16). Genes: speE (A605_12320, M1P111)
  S-adenosyl 3-(methylsulfanyl)propylamine + putrescine = S-methyl-5'-thioadenosine + spermidine + H(+) [RHEA:12721]

Pathway: spermidine biosynthesis (amine and polyamine biosynthesis) in Corynebacterium halotolerans YIM 70093 = DSM 44683.
